Organism: Cecembia calidifontis. Proteins placed by automatic annotation (unreviewed entries).

Sub-pathway: glycine from L-threonine
Step 2 of 2: glycine C-acetyltransferase (EC 2.3.1.29). Genes: kbl (BC751_1724, A0A4Q7P7W3)
  glycine + acetyl-CoA = (2S)-2-amino-3-oxobutanoate + CoA [RHEA:20736]

Pathway: L-threonine degradation via oxydo-reductase pathway (amino-acid degradation) in Cecembia calidifontis.
